UDP-α-D-galactose biosynthesis

Organism: Solanum melongena
Source: EggplantCyc enzyme list, placed on PMN pathways by enzyme name (computationally predicted pathway/genome database)

Reaction steps:
1. UDP-α-D-glucose <=> UDP-α-D-galactose (EC 5.1.3.2; UDPGLUCEPIM-RXN)
   enzyme: UDP-glucose 4-epimerase, encoded by SME2.5_17573.1_G00001.1, SME2.5_05029.1_G00002.1, SME2.5_05316.1_G00003.1, SME2.5_08894.1_G00004.1, SME2.5_10932.1_G00001.1

Genes (5): SME2.5_17573.1_G00001.1, SME2.5_05029.1_G00002.1, SME2.5_05316.1_G00003.1, SME2.5_08894.1_G00004.1, SME2.5_10932.1_G00001.1

Identifier: PWY-7344
Synonyms: UDP-D-galactose biosynthesis
Pathway class: UDP-sugar Biosynthesis
Linked pathways: UDP-α-D-glucose -> UDP-α-D-glucose biosynthesis I
Evidence in the reference record: experimental

Summary (from the reference record of this pathway):
UDP-α-D-galactose is the activated form of D-galactopyranose. While it is often produced as an intermediate of galactose catabolism (see D-galactose degradation I (Leloir pathway)), this nucleotide sugar is also involved in the production of many types of polysaccharides, glycans, and glycoconjugates in both prokaryotes and eukaryotes. In prokaryotes, UDP-α-D-galactose is a common precursor for O-antigens and S-layer polysaccharides (see superpathway of UDP-glucose-derived O-antigen building blocks biosynthesis), protein glycosylation (see for example protein O-glycosylation (bacterial)) and cell wall polymers (see mycolyl-arabinogalactan-peptidoglycan complex biosynthesis). A few examples for eukaryotic polysaccharides whose biosynthesis requires UDP-α-D-galactose include xyloglucans (xyloglucan biosynthesis), glycolipids (galactolipid biosynthesis I), glycosaminoglycans (glycosaminoglycan-protein linkage region biosynthesis), glycoalkaloids (α-solanine/α-chaconine biosynthesis), fagopyritols (A series fagopyritols biosynthesis) and saponins (soybean saponin I biosynthesis).
